Phenylalanine metabolism in Propionibacterium namnetense SK182B JCVI
Subsystem of AGORA2 Propionibacterium namnetense SK182B JCVI, a genome-scale metabolic model of Propionibacterium namnetense SK182B JCVI, version 2.01. It holds 11 reactions and 11 genes.
Reactions are grouped by the subsystem they have in other AGORA2 strains.

- D-Erythrose 4-phosphate + H2O + Phosphoenolpyruvate → 2-Dehydro-3-deoxy-D-arabino-heptonate 7-phosphate + phosphate in the cytoplasm. 3-deoxy-D-arabino-heptulosonate 7-phosphate synthetase (EC 4.1.2.15), encoded by unknown genes and HMPREF1162_RS03635. MetaNetX MNXR1486.
- 2-Dehydro-3-deoxy-D-arabino-heptonate 7-phosphate → 3-Dehydroquinate + phosphate in the cytoplasm. 3-dehydroquinate synthase (EC 4.2.3.4), encoded by HMPREF1162_RS01630. MetaNetX MNXR1594.
- 3-Dehydroquinate → 3-Dehydroshikimate + H2O in the cytoplasm. 3-dehydroquinate dehydratase, irreversible (EC 4.2.1.10), encoded by HMPREF1162_RS05075. MetaNetX MNXR55233.
- 3-Dehydroshikimate + H+ + NADPH ⇌ NADP+ + Shikimate in the cytoplasm. shikimate dehydrogenase (EC 1.1.1.25), encoded by HMPREF1162_RS01645. MetaNetX MNXR55917.
- ATP + Shikimate → ADP + H+ + Shikimate 5-phosphate in the cytoplasm. shikimate kinase (EC 2.7.1.71), encoded by 1051006.4.335_1.peg. MetaNetX MNXR4842.
- Phosphoenolpyruvate + Shikimate 5-phosphate ⇌ 5-O-(1-Carboxyvinyl)-3-phosphoshikimate + phosphate in the cytoplasm. 3-phosphoshikimate 1-carboxyvinyltransferase (EC 2.5.1.19), encoded by 1051006.4.241.peg. MetaNetX MNXR4464.
- 5-O-(1-Carboxyvinyl)-3-phosphoshikimate → chorismate + phosphate in the cytoplasm. chorismate synthase (EC 4.2.3.5), encoded by 1051006.4.336_9.peg. MetaNetX MNXR1160.
- chorismate → Prephenate in the cytoplasm. chorismate mutase (EC 5.4.99.5), encoded by 1051006.4.1845_10.peg. MetaNetX MNXR1159.
- L-Arogenate + Oxaloacetate ⇌ L-aspartate + Prephenate in the cytoplasm. L-arogenate:2-oxoglutarate aminotransferase (EC 2.6.1.57), encoded by 1051006.4.2020_17.peg or 1051006.4.365_20.peg. MetaNetX MNXR8691.
- 2-Oxoglutarate + L-phenylalanine ⇌ L-glutamate + keto-phenylpyruvate in the cytoplasm. Phenylalanine Transaminase (EC 2.6.1.1, 2.6.1.42, 2.6.1.5, 2.6.1.57, 2.6.1.58, 2.6.1.9), encoded by 1051006.4.2020_17.peg or 1051006.4.365_20.peg. Rhea 25155; KEGG R00694; MetaNetX MNXR102631.
- O2 + keto-phenylpyruvate → 2-Hydroxyphenylacetate + CO2 in the cytoplasm. Phenylpyruvate:Oxygen Oxidoreductase (Hydroxylating, Decarboxylating) (EC 1.13.11.27), encoded by HMPREF1162_RS06875. Rhea 31110; KEGG R01372; MetaNetX MNXR103126.